# leukotriene C4 synthase deficiency pathway

Organism: Sus scrofa
Source: Rat Genome Database Pathway Ontology annotations
Evidence codes: ISO sequence orthology

An autosomal recessive condition resulting from alteration in leukotriene C4 synthesis due to defects in the LTC4 synthase gene.

Genes annotated directly: ISO from SMPDB (25):
- AKR1C1 (aldo-keto reductase family 1, member C1)
- ALOX12 (arachidonate 12-lipoxygenase, 12S type)
- ALOX12B (arachidonate 12-lipoxygenase, 12R type)
- ALOX15 (arachidonate 15-lipoxygenase)
- ALOX15B (arachidonate 15-lipoxygenase type B)
- ALOX5 (arachidonate 5-lipoxygenase)
- CYP2B6B (cytochrome P450 family 2 subfamily B member 6B)
- CYP2E1 (cytochrome P450 family 2 subfamily E member 1)
- CYP2U1 (cytochrome P450 family 2 subfamily U member 1)
- EPHX2 (epoxide hydrolase 2)
- GPX1 (glutathione peroxidase 1)
- LOC110255237 (cytochrome P450 4F3)
- LOC110256483 (carbonyl reductase [NADPH] 1-like)
- LOC110259329 (cytochrome P450 4F3)
- LOC110261221 (cytochrome P450 2J2)
- LTA4H (leukotriene A4 hydrolase)
- LTC4S (leukotriene C4 synthase)
- PLA2G4B (phospholipase A2 group IVB)
- PRXL2B (peroxiredoxin like 2B)
- PTGDS (prostaglandin D2 synthase)
- PTGES (prostaglandin E synthase)
- PTGIS (prostaglandin I2 synthase)
- PTGS1 (prostaglandin-endoperoxide synthase 1)
- PTGS2 (prostaglandin-endoperoxide synthase 2)
- TBXAS1 (thromboxane A synthase 1)

Identifier: PW:0002491
Synonyms: LTC4 synthase deficiency pathway
Parent terms: is a inborn error of metabolism pathway
